Carbon fixation pathways in prokaryotes - Janibacter alittae
KEGG pathway jai00720
Organism: Janibacter alittae (Prokaryotes > Bacteria > Actinomycetota > Janibacter)
Genes are placed on KEGG's reference pathway by orthology. The organism may not use every step.
Only part of this genome's gene assignments is listed here.
Class: Metabolism > Energy metabolism

Reactions:
  (S)-Methylmalonyl-CoA => (R)-Methylmalonyl-CoA. (R)-Methylmalonyl-CoA <=> (S)-Methylmalonyl-CoA (R02765, EC 5.1.99.1). Catalysed by methylmalonyl-CoA/ethylmalonyl-CoA epimerase: mce (V1351_04380).
  (R)-Methylmalonyl-CoA <=> Succinyl-CoA (R00833, EC 5.4.99.2). Catalysed by methylmalonyl-CoA mutase: V1351_02905.
  Succinate <=> Fumarate. Quinone + Succinate <=> Hydroquinone + Fumarate (R02164, EC 1.3.5.1). Catalysed by succinate dehydrogenase flavoprotein subunit: V1351_12495.
  Fumarate <=> (S)-Malate. (S)-Malate <=> Fumarate + H2O (R01082, EC 4.2.1.2). Catalysed by fumarate hydratase, class II: fumC (V1351_14930).
  Acetoacetyl-CoA => Acetyl-CoA. 2 Acetyl-CoA <=> CoA + Acetoacetyl-CoA (R00238, EC 2.3.1.9). Catalysed by acetyl-CoA C-acetyltransferase: V1351_04385, V1351_07770.
  Acetyl-CoA => Pyruvate. 2 Reduced ferredoxin + Acetyl-CoA + CO2 + 2 H+ <=> 2 Oxidized ferredoxin + Pyruvate + CoA (R01196, EC 1.2.7.11). Catalysed by 2-oxoglutarate/2-oxoacid ferredoxin oxidoreductase subunit beta: V1351_02325.
  Pyruvate => Phosphoenolpyruvate. ATP + Pyruvate + Orthophosphate <=> AMP + Phosphoenolpyruvate + Diphosphate (R00206, EC 2.7.9.1). Catalysed by pyruvate, orthophosphate dikinase: ppdK (V1351_14775).
  Pyruvate => Oxaloacetate. ATP + Pyruvate + HCO3- <=> ADP + Orthophosphate + Oxaloacetate (R00344, EC 6.4.1.1). Catalysed by pyruvate carboxylase: V1351_09840.
  Succinate => Succinyl-CoA. ATP + Succinate + CoA <=> ADP + Orthophosphate + Succinyl-CoA (R00405, EC 6.2.1.5). Catalysed by succinyl-CoA synthetase alpha subunit: sucD (V1351_11955); succinyl-CoA synthetase beta subunit: sucC (V1351_11960).
  Succinyl-CoA => 2-Oxoglutarate. 2 Reduced ferredoxin + Succinyl-CoA + CO2 + 2 H+ <=> 2 Oxidized ferredoxin + 2-Oxoglutarate + CoA (R01197, EC 1.2.7.11, 1.2.7.3). Catalysed by 2-oxoglutarate/2-oxoacid ferredoxin oxidoreductase subunit beta: V1351_02325.
